A KEGG organism pathway
Organism: Streptococcus zhangguiae (Prokaryotes > Bacteria > Bacilli > Streptococcus)
The steps and any description are KEGG's general ones. This genome's genes are matched to them by orthology.
Only part of this genome's gene assignments is listed here.

## Reaction sequence 1
1. L-Serine <=> O-Acetyl-L-serine. L-Serine + Acetyl-CoA <=> O-Acetyl-L-serine + CoA (R00586, EC 2.3.1.30). Catalysed by serine O-acetyltransferase: cysE (J5M87_08485).
2. O-Acetyl-L-serine + Hydrogen sulfide => L-Cysteine. O-Acetyl-L-serine + Hydrogen sulfide <=> L-Cysteine + Acetate (R00897, EC 2.5.1.47). Catalysed by cysteine synthase: cysK (J5M87_08200).

## Further reactions
  O-Succinyl-L-homoserine => L-Cystathionine. O-Succinyl-L-homoserine + L-Cysteine <=> L-Cystathionine + Succinate (R03260, EC 2.5.1.48). Catalysed by cystathionine gamma-synthase: J5M87_07095.
  L-Cystathionine => L-Homocysteine. L-Cystathionine + H2O <=> L-Homocysteine + Ammonia + Pyruvate (R01286, EC 4.4.1.13). Catalysed by cysteine-S-conjugate beta-lyase: J5M87_05610, J5M87_07090.
  L-Homocysteine => L-Methionine. 5-Methyltetrahydropteroyltri-L-glutamate + L-Homocysteine <=> Tetrahydropteroyltri-L-glutamate + L-Methionine (R04405, EC 2.1.1.14). Catalysed by 5-methyltetrahydropteroyltriglutamate--homocysteine methyltransferase: metE (J5M87_07840).
  O-Acetyl-L-homoserine => L-Homocysteine. O-Acetyl-L-homoserine + Thiosulfate + Thioredoxin + H+ <=> L-Homocysteine + Sulfite + Thioredoxin disulfide + Acetate (R02026). Catalysed by cystathionine gamma-synthase: J5M87_07095.
  O-Acetyl-L-homoserine => L-Cystathionine. O-Acetyl-L-homoserine + L-Cysteine <=> L-Cystathionine + Acetate (R03217, EC 2.5.1.48). Catalysed by cystathionine gamma-synthase: J5M87_07095.
  O-Succinyl-L-homoserine => 2-Oxobutanoate. O-Succinyl-L-homoserine + H2O <=> 2-Oxobutanoate + Succinate + Ammonia (R00999, EC 2.5.1.48). Catalysed by cystathionine gamma-synthase: J5M87_07095.
  2-Oxobutanoate <=> (S)-2-Aminobutanoate. (S)-2-Aminobutanoate + 2-Oxoglutarate <=> 2-Oxobutanoate + L-Glutamate (R10991, EC 2.6.1.42). Catalysed by branched-chain amino acid aminotransferase: J5M87_04290.
  O-Succinyl-L-homoserine => L-Homocysteine. O-Succinyl-L-homoserine + Hydrogen sulfide <=> L-Homocysteine + Succinate (R01288, EC 2.5.1.48). Catalysed by cystathionine gamma-synthase: J5M87_07095.
  L-Cysteine <=> Pyruvate. L-Cysteine + H2O <=> Hydrogen sulfide + Pyruvate + Ammonia (R00782, EC 4.4.1.13). Catalysed by cysteine-S-conjugate beta-lyase: J5M87_05610, J5M87_07090.
  L-Cystine => Thiocysteine. L-Cystine + H2O <=> Pyruvate + Ammonia + Thiocysteine (R02408, EC 4.4.1.13). Catalysed by cysteine-S-conjugate beta-lyase: J5M87_05610, J5M87_07090.
  L-Serine => Dehydroalanine. L-Serine <=> Dehydroalanine + H2O (R00590, EC 4.3.1.17). Catalysed by L-serine dehydratase: sdaAB (J5M87_09645), sdaAA (J5M87_09650).
  O-Phospho-L-serine <=> 3-Phosphonooxypyruvate. O-Phospho-L-serine + 2-Oxoglutarate <=> 3-Phosphonooxypyruvate + L-Glutamate (R04173, EC 2.6.1.52). Catalysed by phosphoserine aminotransferase: serC (J5M87_07550).
  3-Phosphonooxypyruvate <=> 3-Phospho-D-glycerate. 3-Phospho-D-glycerate + NAD+ <=> 3-Phosphonooxypyruvate + NADH + H+ (R01513, EC 1.1.1.95). Catalysed by D-3-phosphoglycerate dehydrogenase / 2-oxoglutarate reductase: J5M87_02160.
  O-Phospho-L-serine => L-Cysteine. O-Phospho-L-serine + Hydrogen sulfide <=> L-Cysteine + Orthophosphate (R07274, EC 2.5.1.47). Catalysed by cysteine synthase: cysK.

Name of this pathway: Cysteine and methionine metabolism - Streptococcus zhangguiae
KEGG pathway szg00270
Class: Metabolism > Amino acid metabolism

Cysteine and methionine are sulfur-containing amino acids. Cysteine is synthesized from serine through different pathways in different organism groups. In bacteria and plants, cysteine is converted from serine (via acetylserine) by transfer of hydrogen sulfide. In animals, methionine-derived homocysteine is used as sulfur source and its condensation product with serine (cystathionine) is converted to cysteine. Cysteine is metabolized to pyruvate in multiple routes. Methionine is an essential amino acid, which animals cannot synthesize. In bacteria and plants, methionine is synthesized from aspartate. S-Adenosylmethionine (SAM), synthesized from methionine and ATP, is a methyl group donor in many important transfer reactions including DNA methylation for regulation of gene expression. SAM may also be used to regenerate methionine in the methionine salvage pathway.

## Modules complete in this genome
  Cysteine biosynthesis, serine => cysteine (M00021)
